Organism: Malus domestica
Source: MapMan bin assignment (PLAZA 5.0)

Genes assigned to this bin (19):
MD01G1037200, MD02G1146300, MD06G1193200, MD06G1234500, MD08G1030700, MD08G1192300, MD09G1051100, MD09G1051200, MD13G1072300, MD14G1200200, MD14G1241400, MD15G1025900, MD15G1260600, MD15G1316100, MD15G1380900, MD15G1443500, MD16G1072800, MD17G1051200, MD17G1051300

MapMan bin: RNA biosynthesis > transcriptional regulation > Homeobox  transcription factor superfamily > transcription factor (zf-HD)
Identifier: 15.5.3.12
Parent bin: RNA biosynthesis > transcriptional regulation > Homeobox  transcription factor superfamily
